Organism: Ferroplasma acidarmanus Fer1. Proteins placed by automatic annotation (unreviewed entries).

Sub-pathway: S-methyl-5-thio-alpha-D-ribose 1-phosphate from S-methyl-5'-thioadenosine (phosphorylase route)
Step 1 of 1: S-methyl-5'-thioadenosine phosphorylase (EC 2.4.2.28). Genes: mtnP (FACI_IFERC00001G0436, S0ANC0)
  S-methyl-5'-thioadenosine + phosphate = 5-(methylsulfanyl)-alpha-D-ribose 1-phosphate + adenine [RHEA:11852]

Pathway: L-methionine biosynthesis via salvage pathway (amino-acid biosynthesis) in Ferroplasma acidarmanus Fer1.
